Clusters of the STRING functional association network
Organism: Streptococcus intermedius

Potassium ion transport, and rRNA (cytosine) methyltransferase activity: ftsL, rsmH_1, ARC26370.1, ktrB, ktrA, trkG
Mixed, incl. DJ-1/PfpI, and Cell cycle protein: ARC26141.1, yajL, rodA, ARC26144.1, ARC26146.1, gloA, pgdA
Mostly uncharacterized, incl. Iron-sulfur cluster assembly, and Transferase complex: A6J72_00870, ezrA, ARC26158.1, prsA, ARC26160.1, pepF1_1, CoiA, ytgP, divIB, ARC26282.1, ARC26283.1, gpsB, ARC26330.1, recU, nifU, csd, sufB_1, ARC26347.1, tagO, mecA, ARC26351.1, ARC26373.1, ARC26394.1, trmB, ARC26396.1, ARC26397.1, ecsA_1, ARC26399.1, ARC26400.1, ARC27423.1, DivIC, spxA_3, ARC26779.1, ARC26780.1, yrrK, ARC26782.1, rpoE, DnaB, dnaI, sufB_2, tqsA_2, ARC27228.1, alsS, aldC, dnaD, spxA_2, ARC27326.1, iscS_2, ARC27329.1, ARC27452.1
Mostly uncharacterized, incl. Transferase complex, and Primosome complex: ezrA, ARC26158.1, prsA, ARC26160.1, pepF1_1, CoiA, ytgP, divIB, ARC26282.1, ARC26283.1, gpsB, ARC26330.1, recU, ARC26373.1, ARC26394.1, trmB, ARC26396.1, ARC26397.1, ecsA_1, ARC26399.1, ARC26400.1, ARC27423.1, DivIC, spxA_3, ARC26779.1, ARC26780.1, yrrK, ARC26782.1, rpoE, DnaB, dnaI, tqsA_2, ARC27228.1, alsS, aldC, dnaD, spxA_2
Mixed, incl. Transferase complex, and Primosome complex: ezrA, ARC26158.1, prsA, ARC26160.1, pepF1_1, CoiA, ytgP, divIB, ARC26282.1, ARC26283.1, gpsB, ARC26330.1, recU, ARC26394.1, trmB, ARC26396.1, ARC26397.1, ecsA_1, ARC26399.1, ARC26400.1, ARC27423.1, DivIC, spxA_3, rpoE, DnaB, dnaI, tqsA_2, ARC27228.1, alsS, aldC, dnaD, spxA_2
Mixed, incl. Primosome complex, and Transferase complex: ezrA, ARC26158.1, prsA, ARC26160.1, pepF1_1, CoiA, ytgP, divIB, ARC26282.1, ARC26283.1, gpsB, ARC26330.1, recU, ARC27423.1, DivIC, spxA_3, rpoE, DnaB, dnaI, tqsA_2, ARC27228.1, alsS, aldC, dnaD, spxA_2
Mixed, incl. Primosome complex, and Transcriptional regulator Spx/MgsR: ezrA, ytgP, divIB, ARC26282.1, ARC26283.1, gpsB, ARC26330.1, recU, ARC27423.1, DivIC, spxA_3, rpoE, DnaB, dnaI, dnaD, spxA_2
Mixed, incl. Cytokinesis, and DivIVA family: ezrA, ytgP, divIB, gpsB, ARC26330.1, recU, DivIC
Transcriptional regulator Spx/MgsR, and RNA polymerase complex: ARC26282.1, ARC26283.1, ARC27423.1, spxA_3, rpoE, spxA_2
Mixed, incl. Lipid transport, and Oligopeptidase F: ARC26158.1, prsA, ARC26160.1, pepF1_1, CoiA
Mixed, incl. HIT-like superfamily, and RNA (guanine-N7)-methylation: trmB, ARC26396.1, ARC26397.1, ecsA_1, ARC26399.1, ARC26400.1
Mixed, incl. RNA capping, and YehR-like superfamily: ARC26373.1, ARC26779.1, ARC26780.1, yrrK, ARC26782.1
Mixed, incl. Iron-sulfur cluster assembly, and CYTH-like domain superfamily: A6J72_00870, nifU, csd, sufB_1, ARC26347.1, tagO, mecA, ARC26351.1, sufB_2, ARC27326.1, iscS_2, ARC27329.1, ARC27452.1
Iron-sulfur cluster assembly, and Cysteine desulfurase: nifU, csd, sufB_1, ARC26347.1, sufB_2
Mixed, incl. FemABX peptidyl transferase, and Carbon-nitrogen ligase activity, with glutamine as amido-N-donor: PacL, ARC26151.1, ARC26152.1, ARC26153.1, femX, femA, thiQ, ARC27377.1, cobQ, ARC27379.1, disA, ARC27381.1, ARC27385.1
FemABX peptidyl transferase, and Calycin: ARC26151.1, ARC26152.1, ARC26153.1, femX, femA
Mixed, incl. Cobalamin metabolic process, and Positive regulation of molecular function: ARC27377.1, cobQ, ARC27379.1, disA, ARC27381.1
Mixed, incl. Small ribosomal subunit, and K Homology domain, type 2: rpsB, rpsD, rpsJ, rpsS, rpsC, rpsQ, rpsH, rpsK
Mixed, incl. Horizontal gene transfer, and Histidinol-phosphatase activity: comEA, ARC25821.1, ARC25822.1, Smf, A6J72_01025, comC, ComFC, A6J72_04000, hisK, orf1, ARC26868.1, glnR, ARC26871.1, xpsE, gspF, comGC, ComYD, ARC26876.1, ARC26877.1, ARC27435.1, rarA, ARC26939.1, ARC27163.1, ARC27164.1, ARC27280.1, RadC
Establishment of competence for transformation, and Secretion: comEA, ARC25821.1, comC, xpsE, gspF, comGC, ComYD, ARC26876.1, ARC26877.1, ARC27435.1
Protein transport across the cell outer membrane, and Establishment of competence for transformation: xpsE, gspF, comGC, ARC26876.1, ARC26877.1
Mixed, incl. Histidinol-phosphatase activity, and MerR-type HTH domain: ARC25822.1, A6J72_01025, A6J72_04000, hisK, orf1, ARC26868.1, glnR, ARC26871.1, rarA, ARC26939.1, ARC27163.1, ARC27164.1, ARC27280.1
Mixed, incl. MerR-type HTH domain, and LysM domain superfamily: orf1, ARC26868.1, glnR, ARC26871.1, ARC27280.1
Mixed, incl. Biosynthesis of amino acids, and Nicotinate and nicotinamide metabolism: asd, dapA, metC, hom, thrB, ald, ilvE, cobB, rlmCD_2, msrR, pheA, aroK, aroA, ARC26049.1, TyrA, ARC26051.1, ARC26052.1, aroC, aroB, aroE, aroD, rlmI, ltaS2, mtnN, patB, ARC26254.1, cysK, luxS, mapZ, rlmL, nadE, pncB2, ARC26336.1, ARC26337.1, cycA, yclM, metE, ARC26455.1, gdhA, thrC, patA_2, A6J72_05550, sdhA, sdhB, lytN, cinA, HipO, ARC26858.1, gluP, cysE, alr, ARC27071.1, alaA, codY, yecD, ppnK, serB
Mixed, incl. Cysteine and methionine metabolism, and Nicotinate and nicotinamide metabolism: asd, dapA, metC, hom, thrB, ald, ilvE, cobB, mtnN, patB, ARC26254.1, cysK, luxS, nadE, pncB2, ARC26336.1, ARC26337.1, cycA, yclM, metE, ARC26455.1, gdhA, thrC, patA_2, A6J72_05550, sdhA, sdhB, lytN, cinA, HipO, ARC26858.1, gluP, cysE, alr, ARC27071.1, alaA, codY, yecD, ppnK, serB
Cysteine and methionine metabolism, and Threonine biosynthetic process: asd, dapA, metC, hom, thrB, mtnN, patB, ARC26254.1, cysK, luxS, yclM, metE, ARC26455.1, thrC, A6J72_05550, sdhA, sdhB, lytN, cysE, serB
Sulfur amino acid metabolic process, and Threonine biosynthetic process: asd, dapA, metC, hom, thrB, mtnN, patB, ARC26254.1, cysK, luxS, yclM, metE, ARC26455.1, thrC, cysE
Selenocompound metabolism, and Carbon-sulfur lyase activity: metC, mtnN, patB, luxS, metE, ARC26455.1
Threonine biosynthetic process: asd, dapA, hom, thrB, yclM, thrC
Ammonia-lyase activity, and LysM domain superfamily: A6J72_05550, sdhA, sdhB, lytN, serB
Mixed, incl. Nicotinate and nicotinamide metabolism, and Alanine metabolic process: ald, ilvE, cobB, nadE, pncB2, ARC26336.1, ARC26337.1, cycA, gdhA, cinA, alr, ARC27071.1, alaA, codY, yecD, ppnK
Nicotinate and nicotinamide metabolism: cobB, nadE, pncB2, gdhA, cinA, ppnK
Mixed, incl. Alanine metabolic process, and Valine, leucine and isoleucine biosynthesis: ald, ilvE, alr, ARC27071.1, alaA, codY, yecD
Phenylalanine, tyrosine and tryptophan biosynthesis, and S-adenosyl-L-methionine-dependent methyltransferase superfamily: rlmCD_2, msrR, pheA, aroK, aroA, ARC26049.1, TyrA, ARC26051.1, ARC26052.1, aroC, aroB, aroE, aroD, rlmI, ltaS2, mapZ, rlmL
Phenylalanine, tyrosine and tryptophan biosynthesis, and Sporulation: pheA, aroK, aroA, ARC26049.1, TyrA, ARC26051.1, ARC26052.1, aroC, aroB, aroE, aroD
Chorismate biosynthetic process: aroK, aroA, aroC, aroB, aroE, aroD
Mixed, incl. Amino acid transport, and NAD biosynthetic process: glnP, glnQ, ARC26340.1, tcyN, yecS, artM, ydjZ, ARC27082.1, ARC27083.1, yhbY, nadD, ARC27086.1, sttH, rsfS, ARC27089.1, tylM1, tmcAL, yeeN, ARC27093.1, tcyJ, metQ, dapE, metN, metP
Mixed, incl. NAD biosynthetic process, and Ribosome assembly: ARC27082.1, ARC27083.1, yhbY, nadD, ARC27086.1, sttH, rsfS, ARC27089.1, tylM1, tmcAL, yeeN
NAD biosynthetic process, and Ribosome assembly: ARC27083.1, yhbY, nadD, ARC27086.1, rsfS, tylM1
Amino acid transport, and Amino acid ABC transporter, permease protein, 3-TM domain: glnP, glnQ, ARC26340.1, tcyN, yecS, artM, tcyJ, metQ, dapE, metN, metP
